One subsystem of AGORA2 Escherichia coli ERR2221128, a genome-scale metabolic model of Escherichia coli ERR2221128, version 2.01: 13 reactions and 15 genes.

1. 3,4-Dihydroxy-2-butanone-4-phosphate synthase, EC 4.1.99.12
   D-ribulose 5-phosphate(2-) -> 3,4-dihydroxy-2-butanone 4-phosphate + Formate + H+  (cytosol)
   Genes: ERR2221128.contigs.RAST.CDS.1264 and ERR2221128.contigs.RAST.CDS.2362

2. riboflavin synthase, EC 2.5.1.9
   4-(1-D-Ribitylamino)-5-aminouracil + 3,4-dihydroxy-2-butanone 4-phosphate -> 6,7-Dimethyl-8-(1-D-ribityl)lumazine + 2 H2O + phosphate  (cytosol)
   Genes: ERR2221128.contigs.RAST.CDS.4226

3. riboflavin synthase, EC 2.5.1.9
   2 6,7-Dimethyl-8-(1-D-ribityl)lumazine -> 4-(1-D-Ribitylamino)-5-aminouracil + Riboflavin  (cytosol)
   Genes: ERR2221128.contigs.RAST.CDS.3753

4. Riboflavin Kinase, EC 2.7.1.26
   ATP + Riboflavin -> ADP + FMN + H+  (cytosol)
   Genes: ERR2221128.contigs.RAST.CDS.4805 and ERR2221128.contigs.RAST.CDS.4805

5. FMN Adenylyltransferase, EC 2.7.7.2
   ATP + FMN + H+ -> FAD + Diphosphate  (cytosol)
   Genes: ERR2221128.contigs.RAST.CDS.4805 and ERR2221128.contigs.RAST.CDS.4805

6. FMN reductase, EC 1.5.1.29
   FMN + H+ + NADH -> Reduced FMN + NAD+  (cytosol)
   Genes: ERR2221128.contigs.RAST.CDS.3177

7. Ferroxidase, EC 1.16.3.1
   4 Fe2+ + 4 H+ + O2 -> 4 Fe3+ + 2 H2O  (cytosol)
   Genes: ERR2221128.contigs.RAST.CDS.3351

8. GTP cyclohydrolase II, EC 3.5.4.25
   GTP + 3 H2O -> 2,5-Diamino-6-hydroxy-4-(5-phosphoribosylamino)-pyrimidine + Formate + 2 H+ + Diphosphate  (cytosol)
   Genes: ERR2221128.contigs.RAST.CDS.2362

9. diaminohydroxyphosphoribosylaminopyrimidine deaminase, EC 3.5.4.26
   2,5-Diamino-6-hydroxy-4-(5-phosphoribosylamino)-pyrimidine + H2O + H+ -> 5-Amino-6-(5-phosphoribosylamino)uracil + Ammonium  (cytosol)
   Genes: ERR2221128.contigs.RAST.CDS.4227 and ERR2221128.contigs.RAST.CDS.4227

10. 5-amino-6-(5-phosphoribosylamino)uracil reductase, EC 1.1.1.193
   5-Amino-6-(5-phosphoribosylamino)uracil + H+ + NADPH -> 5-Amino-6-(5-phosphoribitylamino)uracil + NADP+  (cytosol)
   Genes: ERR2221128.contigs.RAST.CDS.4227

11. pyrimidine phosphatase, EC 3.1.3.-
   5-Amino-6-(5-phosphoribitylamino)uracil + H2O -> 4-(1-D-Ribitylamino)-5-aminouracil + phosphate  (cytosol)

12. GTP diphosphokinase, EC 2.7.6.5
   ATP + GTP -> AMP + Guanosine 3-diphosphate 5-triphosphate + H+  (cytosol)
   Genes: ERR2221128.contigs.RAST.CDS.676 or ERR2221128.contigs.RAST.CDS.1514

13. 5-Nucleotidase (dTMP), EC 3.1.3.35, 3.1.3.5, 3.1.3.89
   H2O + NMN -> phosphate + N-Ribosylnicotinamide  (cytosol)
   Genes: (ERR2221128.contigs.RAST.CDS.959 or ERR2221128.contigs.RAST.CDS.956 or ERR2221128.contigs.RAST.CDS.4159 or ERR2221128.contigs.RAST.CDS.958) or ERR2221128.contigs.RAST.CDS.556

Subsystem: Vitamin B2 metabolism